L-lysine biosynthesis via AAA pathway in Loktanella atrilutea

Class: Amino-acid biosynthesis. Proteins placed by automatic annotation (unreviewed entries).

Sub-pathway: L-lysine from L-alpha-aminoadipate (fungal route)
Step 3 of 3: saccharopine dehydrogenase (NAD(+), L-lysine-forming) (EC 1.5.1.7). Genes: SAMN05444339_10830 (A0A1M5CNQ5)
  L-saccharopine + NAD(+) + H2O = L-lysine + 2-oxoglutarate + NADH + H(+) [RHEA:12440]
